D-glycero-D-manno-heptose 7-phosphate biosynthesis in Pedobacter psychroterrae

Class: Carbohydrate biosynthesis. Proteins placed by automatic annotation (unreviewed entries).

Sub-pathway: D-glycero-alpha-D-manno-heptose 7-phosphate and D-glycero-beta-D-manno-heptose 7-phosphate from sedoheptulose 7-phosphate
Step 1 of 1: D-sedoheptulose-7-phosphate isomerase (EC 5.3.1.28). Genes: gmhA (EZ437_14715, A0A4R0NIL1)
  2 D-sedoheptulose 7-phosphate = D-glycero-alpha-D-manno-heptose 7-phosphate + D-glycero-beta-D-manno-heptose 7-phosphate [RHEA:27489]
